Arginine biosynthesis in Nitratiruptor SB155-2

Genome GCF_000010325.1 (Campylobacterota); 11 of 12 orthologous groups present.

- ArgA, N-acetylglutamate synthase (COG1246; EC 2.3.1.1): NIS_RS04275 (WP_231852965.1, 155 aa)
- ArgJ, Glutamate N-acetyltransferase (ornithine transacetylase) (COG1364; EC 2.3.1.1;EC 2.3.1.35): NIS_RS01740 (WP_012081695.1, 394 aa)
- ArgB, N-acetylglutamate kinase (COG0548; EC 2.7.2.8): NIS_RS05600 (WP_012082415.1, 284 aa)
- ArgC, N-acetyl-gamma-glutamylphosphate reductase (COG0002; EC 1.2.1.38): NIS_RS07045 (WP_012082683.1, 335 aa)
- ArgD, Acetylornithine aminotransferase (COG4992; EC 2.6.1.11;EC 2.6.1.17): NIS_RS05720 (WP_012082438.1, 396 aa)
- ArgE, Acetylornithine deacetylase (COG0624; EC 3.5.1.16): NIS_RS04830 (WP_012082265.1, 362 aa), NIS_RS06630 (WP_012082609.1, 364 aa)
- CarA, Carbamoylphosphate synthase small subunit (COG0505; EC 6.3.5.5): NIS_RS08635 (WP_012082992.1, 379 aa)
- CarB, Carbamoylphosphate synthase large subunit (COG0458; EC 6.3.5.5): NIS_RS03010 (WP_012081922.1, 1084 aa)
- ArgF, Ornithine carbamoyltransferase (COG0078; EC 2.1.3.3): NIS_RS01955 (WP_012081738.1, 309 aa)
- ArgG, Argininosuccinate synthase (COG0137; EC 6.3.4.5): NIS_RS05375 (WP_012082371.1, 405 aa)
- ArgH, Argininosuccinate lyase (COG0165; EC 4.3.2.1): NIS_RS03615 (WP_012082034.1, 462 aa)
Not found in this genome: ArgD (COG0160)
